One subsystem of Gut microbiome atlas model msp_0705, a genome-scale metabolic model of unclassified Lachnoclostridium (metagenomic species pangenome msp_0705): 14 reactions.
The model file names no subsystems; reactions are grouped by the subsystem or pathway that their identifiers have in BiGG, VMH, KEGG or MetaCyc, so a group may be only a fragment of its pathway.

reaction | equation | compartment | EC | gene rule | PMID
L-Tyrosine:2-oxoglutarate aminotransferase | 2-Oxoglutarate + L-Tyrosine <-> L-Glutamate + p-hydroxyphenylpyruvate | cytosol | 2.6.1.1, 2.6.1.1, 2.6.1.9, 2.6.1.5, 2.6.1.57, 2.6.1.9 | - | -
S-adenosyl-L-methionine:3-hexaprenyl-4,5-dihydroxylate | S-Adenosyl-L-methionine + 3-Hexaprenyl-4,5-dihydroxybenzoate -> S-Adenosyl-homocysteine + H+ + 3-Hexaprenyl-4-hydroxy-5-methoxybenzoate | cytosol | 2.1.1.114 | - | -
S-adenosyl-L-methionine:2-nonaprenyl-3-methyl-5-hydroxy-6-methoxy- | S-Adenosyl-L-methionine + 3-Demethylubiquinone-9 <-> S-Adenosyl-homocysteine + Ubiquinone-9 | cytosol | 2.1.1.64 | - | -
3-demethylubiquinone-9 3-o-methyltransferase | S-Adenosyl-L-methionine + 2-Octaprenyl-3-methyl-5-hydroxy-6-methoxy-1,4-benzoquinone <-> S-Adenosyl-homocysteine + Ubiquinone-8 | cytosol | 2.1.1.64 | - | -
2-hexaprenyl-3-methyl-5-hydroxy-6-methoxy-1,4-benzoquinone methyltransferase, mitochondrial | S-Adenosyl-L-methionine + 2-Hexaprenyl-3-methyl-5-hydroxy-6-methoxy-1,4-benzoquinone <-> S-Adenosyl-homocysteine + H+ + Ubiquinone-6 | cytosol | 2.1.1.114 | - | -
S-adenosyl-L-methionine:3-polyprenylcatechol 1-O-methyltransferase | S-Adenosyl-L-methionine + 3-Polyprenylcatechol <-> S-Adenosyl-homocysteine + 2-Polyprenyl-6-methoxyphenol | cytosol | 2.1.1.- | - | -
S-adenosyl-L-methionine:3-Polyprenyl-4,5-dihydroxylate5-O-methyltransferase | S-Adenosyl-L-methionine + 3-Polyprenyl-4,5-dihydroxybenzoate <-> S-Adenosyl-homocysteine + 3-Polyprenyl-4-hydroxy-5-methoxybenzoate | cytosol | 2.1.1.114 | - | -
2-octaprenyl-6-hydroxyphenol methylase | S-Adenosyl-L-methionine + 2-Octaprenyl-6-hydroxyphenol -> S-Adenosyl-homocysteine + H+ + 2-Octaprenyl-6-methoxyphenol | cytosol | 2.1.1.64 | - | -
rxn03397 | S-Adenosyl-L-methionine + 2-Octaprenyl-6-methoxy-1,4-benzoquinone -> S-Adenosyl-homocysteine + H+ + 2-Octaprenyl-3-methyl-6-methoxy-1,4-benzoquinone | cytosol | 2.1.1.- | - | -
rxn04674 | S-Adenosyl-L-methionine + Demethylphylloquinone -> S-Adenosyl-homocysteine + H+ + Vitamin K1 | cytosol | 2.1.1.- | - | -
rxn05023 | H2O + 1,4-Dihydroxy-2-naphthoyl-CoA -> CoA + H+ + 1-4-Dihydroxy-2-naphthoate | cytosol | 3.1.2.- | - | -
s-adenosylmethione:2-demethylmenaquinol methyltransferase | S-Adenosyl-L-methionine + H+ + 2dmmq7 -> S-Adenosyl-homocysteine + mql7 | cytosol | 2.1.1.- | - | -
2-succinyl-5-enolpyruvyl-6-hydroxy-3-cyclohexene-1-carboxylate | 2-Oxoglutarate + H+ + Isochorismate -> CO2 + 2-Succinyl-5-enolpyruvyl-6-hydroxy-3-cyclohexene-1-carboxylate | cytosol | 2.2.1.9 | - | -
2-succinyl-6-hydroxy-2,4-cyclohexadiene-1-carboxylate synthase | 2-Succinyl-5-enolpyruvyl-6-hydroxy-3-cyclohexene-1-carboxylate -> Pyruvate + SHCHC | cytosol | 4.2.99.20 | - | -

Subsystem: Ubiquinone and other terpenoid-quinone biosynthesis